DTDP-L-rhamnose biosynthesis in Rhizobium altiplani

Class: Carbohydrate biosynthesis. Proteins placed by automatic annotation (unreviewed entries).

Member: dTDP-4-dehydrorhamnose 3,5-epimerase (EC 5.1.3.13). Genes: AS026_28420 (A0A109K2G4)
  dTDP-4-dehydro-6-deoxy-alpha-D-glucose = dTDP-4-dehydro-beta-L-rhamnose [RHEA:16969]
Member: dTDP-4-dehydrorhamnose reductase (EC 1.1.1.133). Genes: AS026_28410 (A0A109K2N8)
  dTDP-beta-L-rhamnose + NADP(+) = dTDP-4-dehydro-beta-L-rhamnose + NADPH + H(+) [RHEA:21796]
